Ethanolamine degradation in Rhodococcus triatomae

Class: Amine and polyamine degradation. Proteins placed by automatic annotation (unreviewed entries).

Member: ethanolamine ammonia-lyase (EC 4.3.1.7). Genes: eutB (SAMN05444695_106221, A0A1G8JL24), eutC (SAMN05444695_106222, A0A1G8JLV4)
  ethanolamine = acetaldehyde + NH4(+) [RHEA:15313]
